A KEGG organism pathway
Organism: Anoplophora glabripennis (Asian longhorned beetle) (Eukaryotes > Animals > Insects > Coleoptera)
The steps and any description are KEGG's general ones. This genome's genes are matched to them by orthology.

Reaction sequence 1:
1. Pantothenate => D-4'-Phosphopantothenate. ATP + Pantothenate <=> ADP + D-4'-Phosphopantothenate (R03018, EC 2.7.1.33). Catalysed by type II pantothenate kinase: fbl (108906851), 108907220.
2. D-4'-Phosphopantothenate => (R)-4'-Phosphopantothenoyl-L-cysteine. ATP + D-4'-Phosphopantothenate + L-Cysteine <=> AMP + Diphosphate + (R)-4'-Phosphopantothenoyl-L-cysteine (R04230, EC 6.3.2.51). Catalysed by phosphopantothenate---cysteine ligase (ATP): 108916466.
3. (R)-4'-Phosphopantothenoyl-L-cysteine => Pantetheine 4'-phosphate. (R)-4'-Phosphopantothenoyl-L-cysteine <=> Pantetheine 4'-phosphate + CO2 (R03269, EC 4.1.1.36). Catalysed by phosphopantothenoylcysteine decarboxylase: 108908247.
4. Pantetheine 4'-phosphate <=> Dephospho-CoA. ATP + Pantetheine 4'-phosphate <=> Diphosphate + Dephospho-CoA (R03035, EC 2.7.7.3). Catalysed by phosphopantetheine adenylyltransferase / dephospho-CoA kinase: 108914903.
5. Dephospho-CoA => CoA. ATP + Dephospho-CoA <=> ADP + CoA (R00130, EC 2.7.1.24). Catalysed by phosphopantetheine adenylyltransferase / dephospho-CoA kinase: 108914903.

Reaction sequence 2:
1. Uracil <=> 5,6-Dihydrouracil. 5,6-Dihydrouracil + NADP+ <=> Uracil + NADPH + H+ (R00978, EC 1.3.1.2). Catalysed by dihydropyrimidine dehydrogenase (NADP+): su(r) (108909620).
2. 5,6-Dihydrouracil => 3-Ureidopropionate. 5,6-Dihydrouracil + H2O <=> 3-Ureidopropionate (R02269, EC 3.5.2.2). Catalysed by dihydropyrimidinase: CRMP (108910799).
3. 3-Ureidopropionate => beta-Alanine. 3-Ureidopropionate + H2O <=> beta-Alanine + CO2 + Ammonia (R00905, EC 3.5.1.6). Catalysed by beta-ureidopropionase: 108903876, 108915514.
4. New starting compound: Thymine => (R)-5,6-Dihydrothymine. (R)-5,6-Dihydrothymine + NADP+ <=> Thymine + NADPH + H+ (R01415, EC 1.3.1.2). Catalysed by dihydropyrimidine dehydrogenase (NADP+): su(r).
5. (R)-5,6-Dihydrothymine => (R)-3-Ureidoisobutyrate. (R)-5,6-Dihydrothymine + H2O <=> (R)-3-Ureidoisobutyrate (R03055, EC 3.5.2.2). Catalysed by dihydropyrimidinase: CRMP.
6. (R)-3-Ureidoisobutyrate => (R)-3-Amino-2-methylpropanoate. (R)-3-Ureidoisobutyrate + H2O <=> (R)-3-Amino-2-methylpropanoate + CO2 + Ammonia (R04666, EC 3.5.1.6). Catalysed by beta-ureidopropionase: 108903876, 108915514.

Further reactions:
- L-Valine <=> 3-Methyl-2-oxobutanoic acid. L-Valine + 2-Oxoglutarate <=> 3-Methyl-2-oxobutanoic acid + L-Glutamate (R01214, EC 2.6.1.42). Catalysed by branched-chain amino acid aminotransferase: Bcat (108910150).
- L-Aspartate => beta-Alanine. L-Aspartate <=> beta-Alanine + CO2 (R00489, EC 4.1.1.11). Catalysed by sulfinoalanine decarboxylase / aspartate 1-decarboxylase: b (108909594), 108910558, 108915606.
- 3-Aminopropanal => beta-Alanine. 3-Aminopropanal + NAD+ + H2O <=> beta-Alanine + NADH + H+ (R00904, EC 1.2.1.3). Catalysed by aldehyde dehydrogenase (NAD+): 108906878, 108907702, 108907704, 108917895.
- CoA + Apo-[acyl-carrier protein] => Acyl-carrier protein + Adenosine 3',5'-bisphosphate. CoA + Apo-[acyl-carrier protein] <=> Adenosine 3',5'-bisphosphate + Acyl-carrier protein (R01625, EC 2.7.8.-). Catalysed by 4'-phosphopantetheinyl transferase: 111692005.
- Pantetheine => Pantetheine 4'-phosphate. ATP + Pantetheine <=> ADP + Pantetheine 4'-phosphate (R02971, EC 2.7.1.33). Catalysed by type II pantothenate kinase: fbl, 108907220.
- N-((R)-Pantothenoyl)-L-cysteine => (R)-4'-Phosphopantothenoyl-L-cysteine. ATP + N-((R)-Pantothenoyl)-L-cysteine <=> ADP + (R)-4'-Phosphopantothenoyl-L-cysteine (R04391, EC 2.7.1.33). Catalysed by type II pantothenate kinase: fbl, 108907220.

The pathway described above: Pantothenate and CoA biosynthesis - Anoplophora glabripennis (Asian longhorned beetle)
KEGG pathway agb00770
Class: Metabolism > Metabolism of cofactors and vitamins

Modules complete in this genome:
- Pyrimidine degradation, uracil => beta-alanine, thymine => 3-aminoisobutanoate (M00046)
- Coenzyme A biosynthesis, pantothenate => CoA (M00120)
